Organism: Streptococcus equi subsp. equi 4047. Proteins placed by automatic annotation (unreviewed entries).

Member: galactokinase (EC 2.7.1.6). Genes: galK (SEQ_1962, C0M8M2)
  alpha-D-galactose + ATP = alpha-D-galactose 1-phosphate + ADP + H(+) [RHEA:13553]
Member: UDP-glucose--hexose-1-phosphate uridylyltransferase (EC 2.7.7.12). Genes: galT (SEQ_1963, C0M8Y5)
  alpha-D-galactose 1-phosphate + UDP-alpha-D-glucose = alpha-D-glucose 1-phosphate + UDP-alpha-D-galactose [RHEA:13989]
Member: UDP-glucose 4-epimerase (EC 5.1.3.2). Genes: SEQ_0975 (C0M8H0), SEQ_1964 (C0M8Y6)
  UDP-alpha-D-glucose = UDP-alpha-D-galactose [RHEA:22168]

Pathway: galactose metabolism (carbohydrate metabolism) in Streptococcus equi subsp. equi 4047.
